One subsystem of EMBL GEMs Roseivivax roseus DSM 23042, a genome-scale metabolic model of Roseivivax roseus DSM 23042: 23 reactions and 20 genes.
The model file names no subsystems; reactions are grouped by the subsystem or pathway that their identifiers have in BiGG, VMH, KEGG or MetaCyc, so a group may be only a fragment of its pathway.

1. Acetaldehyde reversible transport
   Acetaldehyde [extracellular space] ⇌ Acetaldehyde [cytosol]
   Genes: none (spontaneous)

2. L alanine reversible transport via proton symport
   L-Alanine [extracellular space] + H+ [extracellular space] ⇌ L-Alanine [cytosol] + H+ [cytosol]
   Genes: WP_092687392.1

3. Alanine-Sodium symporter
   L-Alanine [extracellular space] + Sodium [extracellular space] → L-Alanine [cytosol] + Sodium [cytosol]
   Genes: WP_092687392.1 or WP_092695982.1

4. Benzoate transport (diffusion)
   Benzoate [extracellular space] ⇌ Benzoate [cytosol]
   Genes: none (spontaneous)

5. Choline transport via proton symport
   Choline [extracellular space] + H+ [extracellular space] ⇌ Choline [cytosol] + H+ [cytosol]
   Genes: WP_092695067.1

6. CO2 transporter via diffusion
   CO2 [extracellular space] ⇌ CO2 [cytosol]
   Genes: none (spontaneous)

7. Deoxyribose transport via ABC system
   ATP [cytosol] + H2O [cytosol] + Deoxyribose [extracellular space] → ADP [cytosol] + H+ [cytosol] + Phosphate [cytosol] + Deoxyribose [cytosol]

8. Ethanolamine transport via diffusion  extracellular
   Ethanolamine [extracellular space] ⇌ Ethanolamine [cytosol]

9. L-fucose transport via proton symport
   L-Fucose [extracellular space] + H+ [extracellular space] ⇌ L-Fucose [cytosol] + H+ [cytosol]

10. Glycine reversible transport via proton symport
   Glycine [extracellular space] + H+ [extracellular space] ⇌ Glycine [cytosol] + H+ [cytosol]
   Genes: WP_092687392.1

11. H2O transport via diffusion
   H2O [extracellular space] ⇌ H2O [cytosol]
   Genes: none (spontaneous)

12. H2St
   Hydrogen sulfide [extracellular space] ⇌ Hydrogen sulfide [cytosol]
   Genes: none (spontaneous)

13. Potassium reversible transport  via proton symport
   H+ [extracellular space] + Potassium [extracellular space] → H+ [cytosol] + Potassium [cytosol]
   Genes: WP_092694162.1 or WP_092694849.1 or WP_092695473.1 or (WP_092694849.1 and WP_092694905.1)

14. Melibiose transport in via symport
   H+ [extracellular space] + Melibiose [extracellular space] → H+ [cytosol] + Melibiose [cytosol]

15. L methionine reversible transport via proton symport
   H+ [extracellular space] + L-Methionine [extracellular space] ⇌ H+ [cytosol] + L-Methionine [cytosol]
   Genes: WP_092691267.1

16. Sodium proton antiporter  HNA is 11
   Sodium [cytosol] + H+ [extracellular space] → H+ [cytosol] + Sodium [extracellular space]
   Genes: WP_092687429.1 or WP_092688748.1 or WP_092688751.1 or WP_092688754.1 or WP_092688757.1 or WP_092688759.1 or WP_092688762.1

17. Ammonia reversible transport
   Ammonium [extracellular space] ⇌ Ammonium [cytosol]
   Genes: none (spontaneous)

18. O2 transport  diffusion
   O2 [extracellular space] ⇌ O2 [cytosol]
   Genes: none (spontaneous)

19. Phosphate reversible transport via symport
   H+ [extracellular space] + Phosphate [extracellular space] ⇌ H+ [cytosol] + Phosphate [cytosol]
   Genes: WP_092694365.1 or WP_092695907.1

20. L proline reversible transport via proton symport
   H+ [extracellular space] + L-Proline [extracellular space] ⇌ H+ [cytosol] + L-Proline [cytosol]
   Genes: WP_092688819.1 or WP_092695889.1

21. Na+/Proline-L symporter
   Sodium [extracellular space] + L-Proline [extracellular space] → Sodium [cytosol] + L-Proline [cytosol]
   Genes: WP_092695889.1

22. SO4t4 2
   2 Sodium [extracellular space] + Sulfate [extracellular space] → 2 Sodium [cytosol] + Sulfate [cytosol]
   Genes: WP_092694762.1

23. Spermidine transport out via proton antiport
   Spermidine [cytosol] + H+ [extracellular space] → H+ [cytosol] + Spermidine [extracellular space]

Genes: WP_092687392.1, WP_092695982.1, WP_092695067.1, WP_092694162.1, WP_092694849.1, WP_092695473.1, WP_092694905.1, WP_092691267.1, WP_092687429.1, WP_092688748.1, WP_092688751.1, WP_092688754.1, WP_092688757.1, WP_092688759.1, WP_092688762.1, WP_092694365.1, WP_092695907.1, WP_092688819.1, WP_092695889.1, WP_092694762.1

Subsystem: Transport, extracellular